Organism: Homo sapiens

Components:
TNNT1 (Troponin T, slow skeletal muscle, UniProt P13805)
TNNI3 (Troponin I, cardiac muscle, UniProt P19429)
CD33 (Myeloid cell surface antigen CD33, UniProt P20138)
TNNC1 (Troponin C, slow skeletal and cardiac muscles, UniProt P63316)
C22orf39 (Synaptic plasticity regulator PANTS, UniProt Q6P5X5)
MYO3A (Myosin-IIIa, UniProt Q8NEV4)

hu.MAP: huMAP3_11364.1
Evidence: machine learning method evidence used in automatic assertion (ECO:0008004)

Complex: Predicted complex C22orf39-CD33-MYO3A-TNNC1 and others
Complex Portal accession: CPX-17458